Organism: Davidia involucrata
Source: MapMan bin assignment (PLAZA 5.0)

Genes assigned to this bin (2):
- Dinv05869
- Dinv31273

MapMan bin: RNA processing > pre-mRNA splicing > U2-type-intron-specific major spliceosome > U2 small nuclear ribonucleoprotein particle (snRNP) > splicing factor 3A complex > component SF3A1
Identifier: 16.2.1.2.3.1
Parent bin: RNA processing > pre-mRNA splicing > U2-type-intron-specific major spliceosome > U2 small nuclear ribonucleoprotein particle (snRNP) > splicing factor 3A complex
